MapMan bin: Protein modification > cysteine disulfide formation > endoplasmic reticulum > protein disulfide isomerase (PDI-L)
Species: Panicum hallii
Database: MapMan bin assignment (PLAZA 5.0)
Identifier: 18.12.1.4
Parent bin: Protein modification > cysteine disulfide formation > endoplasmic reticulum

Genes assigned to this bin (5):
- Pahal.4G315100
- Pahal.1G000200
- Pahal.8G059200
- Pahal.7G154900
- Pahal.1G266000
